A KEGG organism pathway
Organism: Pseudomonas kielensis (Prokaryotes > Bacteria > other Gammaproteobacteria > Pseudomonas)
Projected from a reference pathway through KEGG orthologs, so not all of it need apply to this organism.

Reactions:
* 4-Chlorocatechol => 3-Chloro-cis,cis-muconate. 4-Chlorocatechol + Oxygen <=> 3-Chloro-cis,cis-muconate (R04258, EC 1.13.11.1). Catalysed by catechol 1,2-dioxygenase: catA (Q1W70_24435).
* 3-Chloro-cis,cis-muconate => Protoanemonin. 3-Chloro-cis,cis-muconate <=> Protoanemonin + Hydrochloric acid + CO2 (R05390, EC 5.5.1.1). Catalysed by muconate cycloisomerase: Q1W70_24445.
* Tetrachlorocatechol => Tetrachloro-cis,cis-muconate. Tetrachlorocatechol + Oxygen <=> Tetrachloro-cis,cis-muconate (R09134, EC 1.13.11.1). Catalysed by catechol 1,2-dioxygenase: catA.

The pathway described above: Chlorocyclohexane and chlorobenzene degradation - Pseudomonas kielensis
KEGG pathway pkj00361
Class: Metabolism > Xenobiotics biodegradation and metabolism
